# Inositol phosphate metabolism - Paramicrobacterium chengjingii
KEGG pathway mchn00562
Organism: Paramicrobacterium chengjingii (Prokaryotes > Bacteria > Actinomycetota > Paramicrobacterium)
Projected from a reference pathway through KEGG orthologs, so not all of it need apply to this organism.
Class: Metabolism > Carbohydrate metabolism

Reactions
* 1D-myo-Inositol 3-phosphate => myo-Inositol. 1D-myo-Inositol 3-phosphate + H2O <=> myo-Inositol + Orthophosphate (R01187, EC 3.1.3.25). Catalysed by myo-inositol-1(or 4)-monophosphatase: HCR76_17240, HCR76_17250, HCR76_15295.
* Inositol 1-phosphate => myo-Inositol. Inositol 1-phosphate + H2O <=> myo-Inositol + Orthophosphate (R01185, EC 3.1.3.25). Catalysed by myo-inositol-1(or 4)-monophosphatase: HCR76_17240, HCR76_17250, HCR76_15295.
* myo-Inositol <=> 2,4,6/3,5-Pentahydroxycyclohexanone. myo-Inositol + NAD+ <=> 2,4,6/3,5-Pentahydroxycyclohexanone + NADH + H+ (R01183, EC 1.1.1.18). Catalysed by myo-inositol 2-dehydrogenase / D-chiro-inositol 1-dehydrogenase: HCR76_17285.
* 2,4,6/3,5-Pentahydroxycyclohexanone <=> 3D-3,5/4-Trihydroxycyclohexane-1,2-dione. 2,4,6/3,5-Pentahydroxycyclohexanone <=> 3D-3,5/4-Trihydroxycyclohexane-1,2-dione + H2O (R02782, EC 4.2.1.44). Catalysed by inosose dehydratase: HCR76_17290.
* 3D-3,5/4-Trihydroxycyclohexane-1,2-dione => 5-Deoxy-D-glucuronate. 3D-3,5/4-Trihydroxycyclohexane-1,2-dione + H2O <=> 5-Deoxy-D-glucuronate (R08603, EC 3.7.1.22). Catalysed by 3D-(3,5/4)-trihydroxycyclohexane-1,2-dione acylhydrolase (decyclizing): iolD (HCR76_17295).
* 5-Deoxy-D-glucuronate <=> 2-Deoxy-5-keto-D-gluconic acid (R08503, EC 5.3.1.30). Catalysed by 5-deoxy-glucuronate isomerase: iolB (HCR76_17300).
* 2-Deoxy-5-keto-D-gluconic acid => 2-Deoxy-5-keto-D-gluconic acid 6-phosphate. 2-Deoxy-5-keto-D-gluconic acid + ATP <=> 2-Deoxy-5-keto-D-gluconic acid 6-phosphate + ADP (R05661, EC 2.7.1.92). Catalysed by 5-dehydro-2-deoxygluconokinase: iolC (HCR76_17315).
* 3-Oxopropanoate => Acetyl-CoA. 3-Oxopropanoate + CoA + NAD+ <=> Acetyl-CoA + CO2 + NADH + H+ (R00705, EC 1.2.1.18, 1.2.1.27). Catalysed by malonate-semialdehyde dehydrogenase (acetylating) / methylmalonate-semialdehyde dehydrogenase: HCR76_17305.
* 3-Oxopropanoate => Acetyl-CoA. 3-Oxopropanoate + CoA + NADP+ <=> Acetyl-CoA + CO2 + NADPH + H+ (R00706, EC 1.2.1.18). Catalysed by malonate-semialdehyde dehydrogenase (acetylating) / methylmalonate-semialdehyde dehydrogenase: HCR76_17305.
* Glycerone phosphate => D-Glyceraldehyde 3-phosphate. D-Glyceraldehyde 3-phosphate <=> Glycerone phosphate (R01015, EC 5.3.1.1). Catalysed by triosephosphate isomerase (TIM): HCR76_08010.
* myo-Inositol 4-phosphate => myo-Inositol. myo-Inositol 4-phosphate + H2O <=> myo-Inositol + Orthophosphate (R01186, EC 3.1.3.25). Catalysed by myo-inositol-1(or 4)-monophosphatase: HCR76_17240, HCR76_17250, HCR76_15295.
* 1D-chiro-Inositol <=> 1-Keto-D-chiro-inositol. 1D-chiro-Inositol + NAD+ <=> 1-Keto-D-chiro-inositol + NADH + H+ (R09951, EC 1.1.1.369). Catalysed by myo-inositol 2-dehydrogenase / D-chiro-inositol 1-dehydrogenase: HCR76_17285.
